Organism: Toxoplasma gondii VEG. Proteins placed by automatic annotation (unreviewed entries).

Sub-pathway: CTP from UDP
Step 2 of 2: CTP synthase (glutamine hydrolyzing) (EC 6.3.4.2). Genes: TGVEG_299210 (B6KVB6)
  UTP + L-glutamine + ATP + H2O = CTP + L-glutamate + ADP + phosphate + 2 H(+) [RHEA:26426]

Pathway: CTP biosynthesis via de novo pathway (pyrimidine metabolism) in Toxoplasma gondii VEG.
